AGORA2 Parvibacter caecicola NM48 B13: NAD metabolism
Organism: Parvibacter caecicola NM48 B13
9 reactions and 6 genes.
Reactions are grouped by the subsystem they have in other AGORA2 strains.

- ATP + NAD+ → ADP + H+ + NADP+ in the cytoplasm. NAD Kinase (EC 2.7.1.23), encoded by Parvibacter_caecicola_NM48_B13__.RAST.CDS.536.
- dTTP + NAD+ → dTDP + H+ + NADP+ in the cytoplasm. NAD kinase (dTTP) (EC 2.7.1.23), encoded by Parvibacter_caecicola_NM48_B13__.RAST.CDS.536.
- phosphate + N-Ribosylnicotinamide ⇌ H+ + Nicotinamide + alpha-D-Ribose 1-phosphate in the cytoplasm. Purine-Nucleoside Phosphorylase (EC 2.4.2.-, 2.4.2.1), encoded by Parvibacter_caecicola_NM48_B13__.RAST.CDS.202.
- H2O + Nicotinamide → Nicotinate + Ammonium in the cytoplasm. nicotinamidase (EC 3.5.1.19), encoded by Parvibacter_caecicola_NM48_B13__.RAST.CDS.353.
- H+ + Nicotinate + 5-Phospho-alpha-D-ribose 1-diphosphate → Nicotinate D-ribonucleotide + Diphosphate in the cytoplasm. NAPRTase (EC 2.4.2.11), encoded by Parvibacter_caecicola_NM48_B13__.RAST.CDS.310.
- ATP + H+ + Nicotinate D-ribonucleotide → Deamino-NAD+ + Diphosphate in the cytoplasm. Nicotinate-Nucleotide Adenylyltransferase (EC 2.7.7.1, 2.7.7.18), encoded by Parvibacter_caecicola_NM48_B13__.RAST.CDS.1932.
- ATP + Deamino-NAD+ + Ammonium → AMP + H+ + NAD+ + Diphosphate in the cytoplasm. NAD synthase (nh3) (EC 6.3.1.5, 6.3.5.1), encoded by Parvibacter_caecicola_NM48_B13__.RAST.CDS.1261.
- 5,6-Dimethylbenzimidazole + Nicotinate D-ribonucleotide → N1-(5-Phospho-alpha-D-ribosyl)-5,6-dimethylbenzimidazole + H+ + Nicotinate in the cytoplasm. Nicotinate-nucleotide dimethylbenzimidazole phosphoribosyltransferase (EC 2.4.2.21), no gene assigned.
- H+ + Nicotinate + alpha-D-Ribose 1-phosphate ⇌ Nicotinate D-ribonucleoside + phosphate in the cytoplasm. nucleotide phosphatase (EC 2.4.2.1), encoded by Parvibacter_caecicola_NM48_B13__.RAST.CDS.202.